MapMan bin: Protein modification > protein folding > nascent polypeptide chaperone (TF)
Species: Zea mays
Database: MapMan bin assignment (MapMan store resource 537)
Identifier: 18.13.3
Parent bin: Protein modification > protein folding

Genes assigned to this bin (4):
LOC103640683, Zm00001d013704, Zm00001d000318, Zm00001d047056
